Pathway: Riboflavin metabolism - Flavobacterium alkalisoli
KEGG pathway fak00740
Organism: Flavobacterium alkalisoli (Prokaryotes > Bacteria > Bacteroidota > Flavobacterium)
The steps and any description are KEGG's general ones. This genome's genes are matched to them by orthology.
Class: Metabolism > Metabolism of cofactors and vitamins

[Riboflavin biosynthesis, plants and bacteria, GTP => riboflavin/FMN/FAD (module M00125, partly present)]
1. GTP => 2,5-Diamino-6-(5-phospho-D-ribosylamino)pyrimidin-4(3H)-one. GTP + 4 H2O <=> Formate + 2,5-Diamino-6-(5-phospho-D-ribosylamino)pyrimidin-4(3H)-one + 2 Orthophosphate (R00425, EC 3.5.4.25). Catalysed by 3,4-dihydroxy 2-butanone 4-phosphate synthase / GTP cyclohydrolase II: ribB (FUA48_14015).
2. 2,5-Diamino-6-(5-phospho-D-ribosylamino)pyrimidin-4(3H)-one => 5-Amino-6-(5'-phosphoribosylamino)uracil. 2,5-Diamino-6-(5-phospho-D-ribosylamino)pyrimidin-4(3H)-one + H2O <=> 5-Amino-6-(5'-phosphoribosylamino)uracil + Ammonia (R03459, EC 3.5.4.26). Catalysed by diaminohydroxyphosphoribosylaminopyrimidine deaminase / 5-amino-6-(5-phosphoribosylamino)uracil reductase: ribD (FUA48_08270).
3. 5-Amino-6-(5'-phosphoribosylamino)uracil => 5-Amino-6-(5'-phospho-D-ribitylamino)uracil. 5-Amino-6-(5'-phospho-D-ribitylamino)uracil + NADP+ <=> 5-Amino-6-(5'-phosphoribosylamino)uracil + NADPH + H+ (R03458, EC 1.1.1.193). Catalysed by diaminohydroxyphosphoribosylaminopyrimidine deaminase / 5-amino-6-(5-phosphoribosylamino)uracil reductase: ribD.
4. 5-Amino-6-(5'-phospho-D-ribitylamino)uracil => 5-Amino-6-(1-D-ribitylamino)uracil. Reaction R07280. No gene is listed for this step.
5. New starting compound: D-Ribulose 5-phosphate => L-3,4-Dihydroxybutan-2-one 4-phosphate. D-Ribulose 5-phosphate <=> L-3,4-Dihydroxybutan-2-one 4-phosphate + Formate (R07281, EC 4.1.99.12). Catalysed by 3,4-dihydroxy 2-butanone 4-phosphate synthase / GTP cyclohydrolase II: ribB.
6. 5-Amino-6-(1-D-ribitylamino)uracil + L-3,4-Dihydroxybutan-2-one 4-phosphate => 6,7-Dimethyl-8-(D-ribityl)lumazine. 5-Amino-6-(1-D-ribitylamino)uracil + L-3,4-Dihydroxybutan-2-one 4-phosphate <=> 6,7-Dimethyl-8-(D-ribityl)lumazine + 2 H2O + Orthophosphate (R04457, EC 2.5.1.78). Catalysed by 6,7-dimethyl-8-ribityllumazine synthase: FUA48_08080.
7. 6,7-Dimethyl-8-(D-ribityl)lumazine => Riboflavin. 2 6,7-Dimethyl-8-(D-ribityl)lumazine <=> Riboflavin + 5-Amino-6-(1-D-ribitylamino)uracil (R00066, EC 2.5.1.9). Catalysed by riboflavin synthase: FUA48_05050.
8. Riboflavin => FMN. ATP + Riboflavin <=> ADP + FMN (R00549, EC 2.7.1.26). Catalysed by riboflavin kinase / FMN adenylyltransferase: FUA48_02780.
9. FMN => FAD. ATP + FMN <=> Diphosphate + FAD (R00161, EC 2.7.7.2). Catalysed by riboflavin kinase / FMN adenylyltransferase: FUA48_02780.

[Further reactions]
  FMN => Riboflavin. FMN + H2O <=> Riboflavin + Orthophosphate (R00548, EC 3.1.3.2). Catalysed by tartrate-resistant acid phosphatase type 5: FUA48_05365.
  Prenol => Dimethylallyl phosphate. Prenol + ATP <=> Dimethylallyl phosphate + ADP (R12897, EC 2.7.1.-). Catalysed by hydroxyethylthiazole kinase: thiM (FUA48_00720).
